Signalling family: PROS signalling
Organism: Danio rerio
Source: CellChatDB

Ligand -> receptor pairs (+ joins subunits):
1. pros1 -> tyro3 (secreted signaling; PMID 30501104)

Ligand-side genes: pros1
Receptor genes: tyro3 (Tyrosine-protein kinase receptor TYRO3)